Organism: Campylobacter rectus RM3267. Proteins placed by automatic annotation (unreviewed entries).

Sub-pathway: L-cysteine from L-serine
Step 2 of 2: cysteine synthase (EC 2.5.1.47). Genes: cysK (CAMRE0001_0472, B9D3Q1)
  O-acetyl-L-serine + hydrogen sulfide = L-cysteine + acetate [RHEA:14829]

Pathway: L-cysteine biosynthesis (amino-acid biosynthesis) in Campylobacter rectus RM3267.
